A KEGG organism pathway
Organism: Hymenobacter qilianensis (Prokaryotes > Bacteria > Bacteroidota > Hymenobacter)
Genes are placed on KEGG's reference pathway by orthology. The organism may not use every step.

Reactions
3-Amino-2-oxopropyl phosphate => Pyridoxine phosphate. 3-Amino-2-oxopropyl phosphate + 1-Deoxy-D-xylulose 5-phosphate <=> Pyridoxine phosphate + Orthophosphate + 2 H2O (R05838, EC 2.6.99.2). Catalysed by pyridoxine 5-phosphate synthase: H9L05_05050.
O-Phospho-4-hydroxy-L-threonine => 4-Hydroxy-L-threonine. O-Phospho-4-hydroxy-L-threonine + H2O <=> 4-Hydroxy-L-threonine + Orthophosphate (R05086, EC 4.2.3.1). Catalysed by threonine synthase: H9L05_02965, thrC (H9L05_06505).

The pathway described above: Vitamin B6 metabolism - Hymenobacter qilianensis
KEGG pathway hqi00750
Class: Metabolism > Metabolism of cofactors and vitamins
